KBase model GCF_000746585.1: Streptomycin biosynthesis
Organism: Rickettsiales bacterium Ac37b
5 reactions and 4 genes.
The model file names no subsystems; reactions are grouped by the subsystem or pathway that their identifiers have in BiGG, VMH, KEGG or MetaCyc, so a group may be only a fragment of its pathway.

1. dTTP:alpha-D-glucose-1-phosphate thymidylyltransferase, EC 2.7.7.24
   Glucose-1-phosphate + TTP ⇌ PPi + dTDPglucose  (cytosol)
   Genes: NOVO_RS01705

2. dTDPglucose 4,6-hydro-lyase, EC 4.2.1.46
   dTDPglucose → H2O + dTDP-4-oxo-6-deoxy-D-glucose  (cytosol)
   Genes: NOVO_RS04480 and NOVO_RS02090

3. dTDP-4-dehydro-6-deoxy-D-glucose 3,5-epimerase, EC 5.1.3.13
   dTDP-4-oxo-6-deoxy-D-glucose → dTDP-4-oxo-L-rhamnose  (cytosol)

4. dTDP-6-deoxy-L-mannose:NADP+ 4-oxidoreductase, EC 1.1.1.133
   NADPH + H+ + dTDP-4-oxo-L-rhamnose → NADP + dTDP-rhamnose  (cytosol)

5. 1D-myo-Inositol 3-phosphate phosphohydrolase, EC 3.1.3.25
   H2O + Inositol 3-phosphate → Phosphate + L-Inositol  (cytosol)
   Genes: NOVO_RS02320